# Solute transport > carrier-mediated transport > BART superfamily > BASS family

Organism: Amborella trichopoda
Source: MapMan bin assignment (PLAZA 5.0)

Solute transport > carrier-mediated transport > BART superfamily > BASS family > 2-keto acid transporter (BAT) (6):
ATR0810G012 ATR0584G051 ATR0757G175 ATR0609G010 ATR0083G040 ATR0763G119

Solute transport > carrier-mediated transport > BART superfamily > BASS family > small solute transporter (BASS) (1):
- ATR0081G026

Identifier: 24.2.5.1
Parent bin: Solute transport > carrier-mediated transport > BART superfamily
Child terms with annotated genes: Solute transport > carrier-mediated transport > BART superfamily > BASS family > 2-keto acid transporter (BAT) (6); Solute transport > carrier-mediated transport > BART superfamily > BASS family > small solute transporter (BASS) (1)
